Pathway: Arginine biosynthesis - Flavihumibacter fluvii
KEGG pathway flc00220
Organism: Flavihumibacter fluvii (Prokaryotes > Bacteria > Bacteroidota > Flavihumibacter)
The steps and any description are KEGG's general ones. This genome's genes are matched to them by orthology.
Class: Metabolism > Amino acid metabolism

## Arginine biosynthesis, glutamate => acetylcitrulline => arginine (module M00845, partly present)
Step 1: L-Glutamate => N-Acetyl-L-glutamate. Reaction R00259. No gene is listed for this step.
Step 2: N-Acetyl-L-glutamate => N-Acetyl-L-glutamate 5-phosphate. ATP + N-Acetyl-L-glutamate <=> ADP + N-Acetyl-L-glutamate 5-phosphate (R02649, EC 2.7.2.8). Catalysed by acetylglutamate kinase: argB (KJS93_03060).
Step 3: N-Acetyl-L-glutamate 5-phosphate => N-Acetyl-L-glutamate 5-semialdehyde. N-Acetyl-L-glutamate 5-semialdehyde + Orthophosphate + NADP+ <=> N-Acetyl-L-glutamate 5-phosphate + NADPH + H+ (R03443, EC 1.2.1.38). Catalysed by N-acetyl-gamma-glutamyl-phosphate reductase: argC (KJS93_03045).
Step 4: N-Acetyl-L-glutamate 5-semialdehyde => N-Acetylornithine. N-Acetylornithine + 2-Oxoglutarate <=> N-Acetyl-L-glutamate 5-semialdehyde + L-Glutamate (R02283, EC 2.6.1.11). Catalysed by acetylornithine/N-succinyldiaminopimelate aminotransferase: KJS93_03050.
Step 5: N-Acetylornithine + Carbamoyl phosphate => N-Acetyl-L-citrulline. Reaction R07245. No gene is listed for this step.
Step 6: N-Acetyl-L-citrulline => L-Citrulline. N-Acetyl-L-citrulline + H2O <=> Acetate + L-Citrulline (R09107, EC 3.5.1.16). Catalysed by acetylornithine deacetylase: KJS93_03065.
Step 7: L-Citrulline + L-Aspartate => N-(L-Arginino)succinate. ATP + L-Citrulline + L-Aspartate <=> AMP + Diphosphate + N-(L-Arginino)succinate (R01954, EC 6.3.4.5). Catalysed by argininosuccinate synthase: argG (KJS93_03040).
Step 8: N-(L-Arginino)succinate => L-Arginine + Fumarate. N-(L-Arginino)succinate <=> Fumarate + L-Arginine (R01086, EC 4.3.2.1). Catalysed by argininosuccinate lyase: argH (KJS93_03070).

## Further reactions
- Ammonia => L-Glutamine. ATP + L-Glutamate + Ammonia <=> ADP + Orthophosphate + L-Glutamine (R00253, EC 6.3.1.2). Catalysed by glutamine synthetase: KJS93_09560, KJS93_11485.
- N-Acetylornithine => L-Ornithine. N-Acetylornithine + H2O <=> Acetate + L-Ornithine (R00669, EC 3.5.1.16). Catalysed by acetylornithine deacetylase: KJS93_03065.
- L-Glutamate <=> Ammonia. L-Glutamate + NAD+ + H2O <=> 2-Oxoglutarate + Ammonia + NADH + H+ (R00243, EC 1.4.1.3). Catalysed by glutamate dehydrogenase (NAD(P)+): KJS93_10855.
- L-Glutamate <=> Ammonia. L-Glutamate + NADP+ + H2O <=> 2-Oxoglutarate + Ammonia + NADPH + H+ (R00248, EC 1.4.1.3). Catalysed by glutamate dehydrogenase (NAD(P)+): KJS93_10855.
- L-Arginine <=> L-Citrulline. L-Arginine + H2O <=> L-Citrulline + Ammonia (R00552, EC 3.5.3.6). Catalysed by arginine deiminase: KJS93_05485.
- L-Glutamine => Ammonia. L-Glutamine + H2O <=> L-Glutamate + Ammonia (R00256, EC 3.5.1.2). Catalysed by glutaminase: glsA (KJS93_07065); phosphoribosylformylglycinamidine synthase subunit PurQ / glutaminase: purQ (KJS93_21595).
- 2-Oxoglutarate => L-Glutamate. L-Aspartate + 2-Oxoglutarate <=> Oxaloacetate + L-Glutamate (R00355, EC 2.6.1.1). Catalysed by aspartate aminotransferase: KJS93_09000, KJS93_17545, KJS93_01885.
